A KEGG organism pathway
Organism: Caldanaerobacter subterraneus subsp. tengcongensis (Prokaryotes > Bacteria > Clostridia > Caldanaerobacter)
The steps and any description are KEGG's general ones. This genome's genes are matched to them by orthology.

[Reactions]
- di-trans,poly-cis-Undecaprenyl diphosphate => di-trans,poly-cis-Undecaprenyl phosphate. di-trans,poly-cis-Undecaprenyl diphosphate + H2O <=> di-trans,poly-cis-Undecaprenyl phosphate + Orthophosphate (R05627, EC 3.6.1.27). Catalysed by undecaprenyl-diphosphatase: BacA (TTE0996); undecaprenyl-diphosphatase: PgpB2 (TTE2511).
- UDP-N-acetyl-D-glucosamine + di-trans,poly-cis-Undecaprenyl phosphate => N-Acetyl-alpha-D-glucosaminyl-diphospho-ditrans,octacis-undecaprenol. UDP-N-acetyl-D-glucosamine + di-trans,poly-cis-Undecaprenyl phosphate <=> N-Acetyl-alpha-D-glucosaminyl-diphospho-ditrans,octacis-undecaprenol + UMP (R12859, EC 2.7.8.33). Catalysed by UDP-GlcNAc:undecaprenyl-phosphate/decaprenyl-phosphate GlcNAc-1-phosphate transferase: Rfe (TTE0154), TTE1308.
- N-Acetyl-alpha-D-glucosaminyl-diphospho-ditrans,octacis-undecaprenol + UDP-N-acetyl-D-mannosamine => N-Acetyl-beta-D-mannosaminyl-(1->4)-N-acetyl-alpha-D-glucosaminyl-diphospho-ditrans,octacis-undecaprenol. UDP-N-acetyl-D-mannosamine + N-Acetyl-alpha-D-glucosaminyl-diphospho-ditrans,octacis-undecaprenol <=> N-Acetyl-beta-D-mannosaminyl-(1->4)-N-acetyl-alpha-D-glucosaminyl-diphospho-ditrans,octacis-undecaprenol + UDP (R06129, EC 2.4.1.187). Catalysed by N-acetylglucosaminyldiphosphoundecaprenol N-acetyl-beta-D-mannosaminyltransferase: WecG (TTE2163).

[Other genes on the map]
- LytR2 (TTE0736): Transcriptional regulator [K01005; EC 2.7.8.-]
- LytR3 (TTE0920): Transcriptional regulator [K01005; EC 2.7.8.-]
- LytR (TTE0026): Transcriptional regulator [K01005; EC 2.7.8.-]

This pathway is Teichoic acid biosynthesis - Caldanaerobacter subterraneus subsp. tengcongensis.
KEGG pathway tte00552
Class: Metabolism > Glycan biosynthesis and metabolism
